Ubiquinone biosynthesis in Acuticoccus sediminis

Class: Cofactor biosynthesis. Proteins placed by automatic annotation (unreviewed entries).

Member: 4-hydroxybenzoate polyprenyltransferase (EC 2.5.1.39). Genes: ubiA (DLJ53_04105, A0A8B2P135)
  all-trans-octaprenyl diphosphate + 4-hydroxybenzoate = 4-hydroxy-3-(all-trans-octaprenyl)benzoate + diphosphate [RHEA:27782]
Member: 2-methoxy-6-polyprenyl-1,4-benzoquinol methylase (EC 2.1.1.201); demethylmenaquinone methyltransferase (EC 2.1.1.163). Genes: ubiE (DLJ53_07695, A0A8B2P2E8)
  a 2-methoxy-6-(all-trans-polyprenyl)benzene-1,4-diol + S-adenosyl-L-methionine = a 5-methoxy-2-methyl-3-(all-trans-polyprenyl)benzene-1,4-diol + S-adenosyl-L-homocysteine + H(+) [RHEA:28286]
  a 2-demethylmenaquinol + S-adenosyl-L-methionine = a menaquinol + S-adenosyl-L-homocysteine + H(+) [RHEA:42640]
Member: 3-demethylubiquinol 3-O-methyltransferase (EC 2.1.1.64); 2-polyprenyl-6-hydroxyphenol methylase (EC 2.1.1.222). Genes: ubiG (DLJ53_06035, A0A8B2NZ65)
  a 3-demethylubiquinol + S-adenosyl-L-methionine = a ubiquinol + S-adenosyl-L-homocysteine + H(+) [RHEA:44380]
  a 3-(all-trans-polyprenyl)benzene-1,2-diol + S-adenosyl-L-methionine = a 2-methoxy-6-(all-trans-polyprenyl)phenol + S-adenosyl-L-homocysteine + H(+) [RHEA:31411]
Other members. Genes: DLJ53_15205 (A0A8B2NT22), ubiB (DLJ53_07700, A0A8B2NVZ8), DLJ53_00945 (A0A8B2NZ23)
